Path2Models BMID000000140925: Phosphonate and phosphinate metabolism
Organism: Desulfatibacillum alkenivorans (strain AK-01)
2 reactions and 4 genes.
The model assigns no subsystems; reactions are grouped by the KEGG pathway of their KEGG reaction, so a group may be only a fragment of its pathway. Arrows are two-way because the pipeline did not curate directions.

1. phosphoenolpyruvate 2,3-phosphonomutase, EC 5.4.2.9
   H(+) + phosphoenolpyruvate <-> 3-phosphonatopyruvate  (intracellular)
   Genes: Dalk_1323 or MetaCyc_GHP2_1332_MONOMER

2. 3-phosphonopyruvate carboxy-lyase, EC 4.1.1.82
   H(+) + CO(2) + phosphonoacetaldehyde <-> 2 H(+) + 3-phosphonatopyruvate  (intracellular)
   Genes: Dalk_1322 or MetaCyc_GHP2_1331_MONOMER

Genes: Dalk_1323, MetaCyc_GHP2_1332_MONOMER, Dalk_1322, MetaCyc_GHP2_1331_MONOMER